Organism: Arundinibacter roseus. Proteins placed by automatic annotation (unreviewed entries).

Sub-pathway: ADP-L-glycero-beta-D-manno-heptose from D-glycero-beta-D-manno-heptose 7-phosphate
Step 4 of 4: ADP-glyceromanno-heptose 6-epimerase (EC 5.1.3.20). Genes: rfaD (EZE20_06440, A0A4R4KFN0)
  ADP-D-glycero-beta-D-manno-heptose = ADP-L-glycero-beta-D-manno-heptose [RHEA:17577]

Pathway: ADP-L-glycero-beta-D-manno-heptose biosynthesis (nucleotide-sugar biosynthesis) in Arundinibacter roseus.
